Polyprenyl Metabolism in Pseudopelagicola gijangensis DSM 100564
Subsystem of EMBL GEMs Pseudopelagicola gijangensis DSM 100564, a genome-scale metabolic model of Pseudopelagicola gijangensis DSM 100564. It holds 3 reactions and 2 genes.
The model file names no subsystems; reactions are grouped by the subsystem or pathway that their identifiers have in BiGG, VMH, KEGG or MetaCyc, so a group may be only a fragment of its pathway.

1. Decaprenyl synthase, EC 2.5.1.91
   Farnesyl diphosphate + 7 Isopentenyl diphosphate → 7 Diphosphate + All trans Decaprenyl diphosphate  (cytosol)
   Genes: WP_083599273.1

2. Undecaprenyl-diphosphate synthase
   Isopentenyl diphosphate + All trans Decaprenyl diphosphate → Diphosphate + Undecaprenyl diphosphate  (cytosol)
   Genes: WP_083599273.1

3. 2C-methyl-D-erythritol 2,4 cyclodiphosphate dehydratase
   2-C-methyl-D-erythritol 2,4-cyclodiphosphate + H+ → 1-hydroxy-2-methyl-2-(E)-butenyl 4-diphosphate + H2O  (cytosol)
   Genes: WP_073253786.1

Genes: WP_083599273.1, WP_073253786.1